Tricarboxylic acid cycle in Sphingomonas ginkgonis

Class: Carbohydrate metabolism. Proteins placed by automatic annotation (unreviewed entries).

Sub-pathway: isocitrate from oxaloacetate
Step 1 of 2: citrate synthase (unknown stereospecificity) (EC 2.3.3.16); citrate (Si)-synthase (EC 2.3.3.1). Genes: HMF7854_09070 (A0A3R9YIZ5)
  oxaloacetate + acetyl-CoA + H2O = citrate + CoA + H(+) [RHEA:16845]
Step 2 of 2: aconitate hydratase (EC 4.2.1.3); 2-methylisocitrate dehydratase (EC 4.2.1.99). Genes: acnA (HMF7854_03670, A0A429V7T4)
  citrate = D-threo-isocitrate [RHEA:10336]
  (2S,3R)-3-hydroxybutane-1,2,3-tricarboxylate = 2-methyl-cis-aconitate + H2O [RHEA:17941]

Sub-pathway: succinate from succinyl-CoA (ligase route)
Step 1 of 1: succinate--CoA ligase (ADP-forming) (EC 6.2.1.5); succinate--CoA ligase (GDP-forming) (EC 6.2.1.4). Genes: sucD (HMF7854_13800, A0A429VCU6)
  succinate + ATP + CoA = succinyl-CoA + ADP + phosphate [RHEA:17661]
  GTP + succinate + CoA = succinyl-CoA + GDP + phosphate [RHEA:22120]
Step 1 of 1: succinate--CoA ligase (ADP-forming) (EC 6.2.1.5); succinate--CoA ligase (GDP-forming) (EC 6.2.1.4); malate--CoA ligase (EC 6.2.1.9). Genes: sucC (HMF7854_01355, A0A429V6R5)
  succinate + ATP + CoA = succinyl-CoA + ADP + phosphate [RHEA:17661]
  GTP + succinate + CoA = succinyl-CoA + GDP + phosphate [RHEA:22120]
  (S)-malate + ATP + CoA = (S)-malyl-CoA + ADP + phosphate [RHEA:26193]

Sub-pathway: fumarate from succinate (eukaryal route)
Step 1 of 1: succinate dehydrogenase (EC 1.3.5.1). Genes: HMF7854_03270 (A0A3R9Y4F1), HMF7854_13850 (A0A429VCV6)
  a quinone + succinate = fumarate + a quinol [RHEA:40523]

Sub-pathway: (S)-malate from fumarate
Step 1 of 1: fumarate hydratase (EC 4.2.1.2). Genes: fumC (HMF7854_03630, A0A429V7W4)
  (S)-malate = fumarate + H2O [RHEA:12460]

Not placed at a step:
Other members. Genes: sdhD (HMF7854_03275, A0A429V7N8)
